Path2Models BMID000000142228: Synthesis and degradation of ketone bodies
Organism: Gordonia sp. KTR9
3 reactions and 18 genes.
The model assigns no subsystems; reactions are grouped by the KEGG pathway of their KEGG reaction, so a group may be only a fragment of its pathway. Arrows are two-way because the pipeline did not curate directions.

reaction | equation | compartment | EC | gene rule | PMID
MNXR3946_i: succinyl-CoA:acetoacetate CoA-transferase | acetoacetate + succinyl-CoA(5-) <-> acetoacetyl-CoA(4-) + succinate(2-) | intracellular | 2.8.3.5 | KTR9_4092 or KTR9_4093 | -
MNXR341_i: Acetyl-CoA:acetyl-CoA C-acetyltransferase | CoA + acetoacetyl-CoA(4-) <-> 2 acetyl-CoA(4-) | intracellular | 2.3.1.16, 2.3.1.9 | KTR9_0566 or KTR9_1441 or KTR9_1543 or KTR9_1591 or KTR9_1885 or KTR9_2811 or KTR9_2852 or KTR9_3400 or KTR9_3898 or KTR9_3903 or KTR9_3922 or KTR9_4095 or KTR9_4297 or KTR9_4356 or KTR9_4412 | -
MNXR2984_i: (S)-3-hydroxy-3-methylglutaryl-CoA acetoacetate-lyase (acetyl-CoA-forming) | acetoacetate + acetyl-CoA(4-) <-> (3S)-3-hydroxy-3-methylglutaryl-CoA(5-) | intracellular | 4.1.3.4 | KTR9_2735 | -

Genes: KTR9_0566, KTR9_1441, KTR9_1543, KTR9_1591, KTR9_1885, KTR9_2811, KTR9_2852, KTR9_3400, KTR9_3898, KTR9_3903, KTR9_3922, KTR9_4095, KTR9_4297, KTR9_4356, KTR9_4412, KTR9_2735, KTR9_4092, KTR9_4093